L-phenylalanine degradation in Calocera viscosa TUFC12733

Class: Amino-acid degradation. Proteins placed by automatic annotation (unreviewed entries).

Other members. Genes: CALVIDRAFT_498837 (A0A167M936)
